Bostr.7867s0209 targets
Boechera stricta, PlantRegMap

Method: promoter motif matches that lie in conserved elements or pass the FunTFBS conservation filter

Targets with a functional binding site (FunTFBS) (22):
Bostr.0597s0060, Bostr.12722s0011, Bostr.18473s0098, Bostr.20129s0162, Bostr.25219s0387, Bostr.26675s0221, Bostr.26675s0246, Bostr.27895s0066, Bostr.2902s0278, Bostr.29246s0035, Bostr.29344s0014, Bostr.29514s0064, Bostr.29514s0065, Bostr.29827s0111, Bostr.2983s0187, Bostr.3288s0192, Bostr.5763s0017, Bostr.7200s0144, Bostr.7867s0520, Bostr.7867s0959, Bostr.7867s1387, Bostr.8705s0012

Targets with a motif in a conserved element (115):
Bostr.3288s0071, Bostr.25993s0161, Bostr.26527s0129, Bostr.13671s0446, Bostr.13671s0408, Bostr.22252s0323, Bostr.20055s0044, Bostr.7867s1511, Bostr.26833s0851, Bostr.15774s0078, Bostr.7867s1384, Bostr.25542s0045, Bostr.13158s0342, Bostr.10273s0326, Bostr.20903s0047, Bostr.23794s0629, Bostr.7867s0224, Bostr.19424s1120, Bostr.0556s0518, Bostr.26527s0383, Bostr.7867s0813, Bostr.0124s0186, Bostr.19424s0659, Bostr.10040s0257, Bostr.14547s0024,
Bostr.24513s0179, Bostr.0568s0290, Bostr.15697s0089, Bostr.7867s0251, Bostr.7867s1408, Bostr.25993s0252, Bostr.25993s0097, Bostr.3288s0006, Bostr.7128s0022, Bostr.19424s0808, Bostr.15697s0123, Bostr.7867s1115, Bostr.25993s0400, Bostr.23794s0787, Bostr.29223s0182, Bostr.25219s0218, Bostr.6864s0043, Bostr.7867s0583, Bostr.7867s0230, Bostr.25542s0036, Bostr.14547s0025, Bostr.13158s0343, Bostr.10273s0058, Bostr.16335s0047, Bostr.23794s0644,
Bostr.27991s0094, Bostr.25993s0162, Bostr.7128s0021, Bostr.29827s0143, Bostr.2128s0026, Bostr.7867s1590, Bostr.0124s0093, Bostr.13129s0367, Bostr.20129s0183, Bostr.26833s0949, Bostr.19424s0601, Bostr.10273s0350, Bostr.27991s0016, Bostr.2983s0048, Bostr.7867s0566, Bostr.3148s0243, Bostr.20129s0484, Bostr.15697s0349, Bostr.30275s0119, Bostr.30275s0350, Bostr.13129s0027, Bostr.0556s0435, Bostr.3640s0043, Bostr.22252s0210, Bostr.0556s0472,
Bostr.0556s0382, Bostr.19046s0066, Bostr.29246s0012, Bostr.30275s0349, Bostr.9638s0076, Bostr.26675s0092, Bostr.22157s0025, Bostr.7867s0470, Bostr.25542s0035, Bostr.25463s0323, Bostr.26833s0658, Bostr.5325s0098, Bostr.26675s0409, Bostr.28625s0275, Bostr.2128s0096, Bostr.7867s0268, Bostr.2128s0049, Bostr.12645s0018, Bostr.1040s0046, Bostr.7867s0561, Bostr.15697s0288, Bostr.15774s0162, Bostr.10040s0233, Bostr.19424s0763, Bostr.13158s0295,
Bostr.23794s0747, Bostr.6864s0174, Bostr.19424s0201, Bostr.6251s0160, Bostr.2021s0015, Bostr.6864s0124, Bostr.25219s0240, Bostr.24513s0167, Bostr.6864s0044, Bostr.29827s0217, Bostr.6864s0039, Bostr.23794s0396, Bostr.12659s0413, Bostr.2983s0105, Bostr.6864s0038
